XMP biosynthesis via de novo pathway in Neobacillus piezotolerans

Class: Purine metabolism. Proteins placed by automatic annotation (unreviewed entries).

Sub-pathway: XMP from IMP
Step 1 of 1: IMP dehydrogenase (EC 1.1.1.205). Genes: guaB (DRW41_22185, A0A3D8GJQ2)
  IMP + NAD(+) + H2O = XMP + NADH + H(+) [RHEA:11708]
